A KEGG organism pathway
Organism: Amycolatopsis mediterranei S699 (Prokaryotes > Bacteria > Actinomycetota > Amycolatopsis)
Genes are placed on KEGG's reference pathway by orthology. The organism may not use every step.

Reaction sequence 1
Step 1: alpha-D-Glucose => alpha-D-Glucose 6-phosphate. ATP + alpha-D-Glucose <=> ADP + alpha-D-Glucose 6-phosphate (R01786, EC 2.7.1.2). Catalysed by glucokinase: RAM_12465, RAM_36125. Alternatively: Polyphosphate + alpha-D-Glucose <=> Polyphosphate + alpha-D-Glucose 6-phosphate (R02189, EC 2.7.1.63). Catalysed by polyphosphate glucokinase: RAM_13220.
Step 2: alpha-D-Glucose 6-phosphate <=> D-Fructose 6-phosphate (R13199, EC 5.3.1.9). Catalysed by glucose-6-phosphate isomerase: RAM_14265.
Step 3: D-Fructose 6-phosphate => D-Fructose 1,6-bisphosphate. ATP + D-Fructose 6-phosphate <=> ADP + D-Fructose 1,6-bisphosphate (R00756, EC 2.7.1.11). Catalysed by ATP-dependent phosphofructokinase / diphosphate-dependent phosphofructokinase: RAM_12510.
Step 4: D-Fructose 1,6-bisphosphate <=> Glycerone phosphate + D-Glyceraldehyde 3-phosphate (R01068, EC 4.1.2.13). Catalysed by fructose-bisphosphate aldolase, class II: RAM_19990, RAM_46720.
Step 5: Glycerone phosphate <=> D-Glyceraldehyde 3-phosphate. D-Glyceraldehyde 3-phosphate <=> Glycerone phosphate (R01015, EC 5.3.1.1). Catalysed by triosephosphate isomerase (TIM): tpiA (RAM_14230).
Step 6: D-Glyceraldehyde 3-phosphate <=> 3-Phospho-D-glyceroyl phosphate. D-Glyceraldehyde 3-phosphate + Orthophosphate + NAD+ <=> 3-Phospho-D-glyceroyl phosphate + NADH + H+ (R01061, EC 1.2.1.12). Catalysed by glyceraldehyde 3-phosphate dehydrogenase (phosphorylating): RAM_14220.
Step 7: 3-Phospho-D-glyceroyl phosphate <=> 3-Phospho-D-glycerate. ATP + 3-Phospho-D-glycerate <=> ADP + 3-Phospho-D-glyceroyl phosphate (R01512, EC 2.7.2.3). Catalysed by phosphoglycerate kinase: RAM_14225.
Step 8: 3-Phospho-D-glycerate <=> 2-Phospho-D-glycerate. 2-Phospho-D-glycerate <=> 3-Phospho-D-glycerate (R01518, EC 5.4.2.11). Catalysed by 2,3-bisphosphoglycerate-dependent phosphoglycerate mutase: RAM_02345.
Step 9: 2-Phospho-D-glycerate <=> Phosphoenolpyruvate. 2-Phospho-D-glycerate <=> Phosphoenolpyruvate + H2O (R00658, EC 4.2.1.11). Catalysed by enolase 1/2/3: RAM_41830, RAM_42110.
Step 10: Phosphoenolpyruvate => Pyruvate. ATP + Pyruvate <=> ADP + Phosphoenolpyruvate (R00200, EC 2.7.1.40). Catalysed by pyruvate kinase: RAM_12555.

Reaction sequence 2
Step 1: Oxaloacetate => Phosphoenolpyruvate. GTP + Oxaloacetate <=> GDP + Phosphoenolpyruvate + CO2 (R00431, EC 4.1.1.32). Catalysed by phosphoenolpyruvate carboxykinase (GTP): RAM_47455. Alternatively: ITP + Oxaloacetate <=> IDP + Phosphoenolpyruvate + CO2 (R00726, EC 4.1.1.32). Catalysed by phosphoenolpyruvate carboxykinase (GTP): RAM_47455.
Step 2: Phosphoenolpyruvate <=> 2-Phospho-D-glycerate. Reaction R00658 (RAM_41830, RAM_42110), as in step 9 of reaction sequence 1.
Step 3: 2-Phospho-D-glycerate <=> 3-Phospho-D-glycerate. Reaction R01518 (RAM_02345), as in step 8 of reaction sequence 1.
Step 4: 3-Phospho-D-glycerate <=> 3-Phospho-D-glyceroyl phosphate. Reaction R01512 (RAM_14225), as in step 7 of reaction sequence 1.
Step 5: 3-Phospho-D-glyceroyl phosphate <=> D-Glyceraldehyde 3-phosphate. Reaction R01061 (RAM_14220), as in step 6 of reaction sequence 1.
Step 6: D-Glyceraldehyde 3-phosphate <=> Glycerone phosphate. Reaction R01015 (tpiA), as in step 5 of reaction sequence 1.
Step 7: Glycerone phosphate + D-Glyceraldehyde 3-phosphate <=> D-Fructose 1,6-bisphosphate. Reaction R01068 (RAM_19990, RAM_46720), as in step 4 of reaction sequence 1.
Step 8: D-Fructose 1,6-bisphosphate => D-Fructose 6-phosphate. D-Fructose 1,6-bisphosphate + H2O <=> D-Fructose 6-phosphate + Orthophosphate (R00762, EC 3.1.3.11). Catalysed by fructose-1,6-bisphosphatase II: glpX (RAM_41410).

Reaction sequence 3
Step 1: Pyruvate + Thiamin diphosphate => 2-(alpha-Hydroxyethyl)thiamine diphosphate. Pyruvate + Thiamin diphosphate <=> 2-(alpha-Hydroxyethyl)thiamine diphosphate + CO2 (R00014, EC 1.2.4.1). Catalysed by pyruvate dehydrogenase E1 component: RAM_10070, aceE (RAM_10740).
Step 2: 2-(alpha-Hydroxyethyl)thiamine diphosphate + Enzyme N6-(lipoyl)lysine <=> [Dihydrolipoyllysine-residue acetyltransferase] S-acetyldihydrolipoyllysine + Thiamin diphosphate (R03270, EC 1.2.4.1). Catalysed by pyruvate dehydrogenase E1 component: RAM_10070, aceE.
Step 3: [Dihydrolipoyllysine-residue acetyltransferase] S-acetyldihydrolipoyllysine <=> Acetyl-CoA + Enzyme N6-(dihydrolipoyl)lysine. Acetyl-CoA + Enzyme N6-(dihydrolipoyl)lysine <=> CoA + [Dihydrolipoyllysine-residue acetyltransferase] S-acetyldihydrolipoyllysine (R02569, EC 2.3.1.12). Catalysed by pyruvate dehydrogenase E2 component (dihydrolipoyllysine-residue acetyltransferase): RAM_11045.
* Alternative to steps 1-3: Pyruvate => Acetyl-CoA. Pyruvate + CoA + NAD+ <=> Acetyl-CoA + CO2 + NADH + H+ (R00209, EC 1.2.1.104). Catalysed by pyruvate dehydrogenase E1 component: RAM_10070, aceE; dihydrolipoyl dehydrogenase: RAM_11050, RAM_35575; pyruvate dehydrogenase E2 component (dihydrolipoyllysine-residue acetyltransferase): RAM_11045. Alternatively: 2 Reduced ferredoxin + Acetyl-CoA + CO2 + 2 H+ <=> 2 Oxidized ferredoxin + Pyruvate + CoA (R01196, EC 1.2.7.11). Catalysed by 2-oxoglutarate/2-oxoacid ferredoxin oxidoreductase subunit alpha: RAM_02775; 2-oxoglutarate/2-oxoacid ferredoxin oxidoreductase subunit beta: RAM_02770.
Step 4: Enzyme N6-(dihydrolipoyl)lysine <=> Enzyme N6-(lipoyl)lysine. Enzyme N6-(dihydrolipoyl)lysine + NAD+ <=> Enzyme N6-(lipoyl)lysine + NADH + H+ (R07618, EC 1.8.1.4). Catalysed by dihydrolipoyl dehydrogenase: RAM_11050, RAM_35575.

Further reactions
* alpha-D-Glucose <=> beta-D-Glucose (R01602, EC 5.1.3.3). Catalysed by aldose 1-epimerase: RAM_17100, RAM_43300.
* beta-D-Glucose => beta-D-Glucose 6-phosphate. ATP + beta-D-Glucose <=> ADP + beta-D-Glucose 6-phosphate (R01600, EC 2.7.1.2). Catalysed by glucokinase: RAM_12465, RAM_36125.
* beta-D-Glucose => beta-D-Glucose 6-phosphate. Polyphosphate + beta-D-Glucose <=> Polyphosphate + beta-D-Glucose 6-phosphate (R02187, EC 2.7.1.63). Catalysed by polyphosphate glucokinase: RAM_13220.
* alpha-D-Glucose 6-phosphate <=> beta-D-Glucose 6-phosphate (R02739, EC 5.3.1.9). Catalysed by glucose-6-phosphate isomerase: RAM_14265.
* alpha-D-Glucose 6-phosphate <=> beta-D-Fructose 6-phosphate (R02740, EC 5.3.1.9). Catalysed by glucose-6-phosphate isomerase: RAM_14265.
* D-Fructose 6-phosphate <=> D-Fructose 1,6-bisphosphate. Diphosphate + D-Fructose 6-phosphate <=> Orthophosphate + D-Fructose 1,6-bisphosphate (R00764, EC 2.7.1.90). Catalysed by ATP-dependent phosphofructokinase / diphosphate-dependent phosphofructokinase: RAM_12510.
* Acetate => Acetyl-CoA. ATP + Acetate + CoA <=> AMP + Diphosphate + Acetyl-CoA (R00235, EC 6.2.1.1). Catalysed by acetyl-CoA synthetase: RAM_25435, RAM_27210, RAM_45240.
* Acetaldehyde <=> Acetate. Acetaldehyde + NAD+ + H2O <=> Acetate + NADH + H+ (R00710, EC 1.2.1.3). Catalysed by aldehyde dehydrogenase (NAD+): RAM_04495, RAM_07100, RAM_19525, RAM_36640, RAM_37030.
* Ethanol <=> Acetaldehyde. Ethanol + NADP+ <=> Acetaldehyde + NADPH + H+ (R00746, EC 1.1.1.2). Catalysed by alcohol dehydrogenase (NADP+): RAM_02285, RAM_20370.
* Ethanol <=> Acetaldehyde. Ethanol + NAD+ <=> Acetaldehyde + NADH + H+ (R00754, EC 1.1.1.1). Catalysed by alcohol dehydrogenase, propanol-preferring: RAM_17550, RAM_17820, RAM_43085.
* D-Glucose => alpha-D-Glucose 6-phosphate. Protein N(pi)-phospho-L-histidine + D-Glucose <=> Protein histidine + alpha-D-Glucose 6-phosphate (R02738, EC 2.7.1.199). Catalysed by sugar PTS system EIIA component: RAM_13870.
* Salicin => Salicin 6-phosphate. Protein N(pi)-phospho-L-histidine + Salicin <=> Protein histidine + Salicin 6-phosphate (R04394, EC 2.7.1.-). Catalysed by sugar PTS system EIIA component: RAM_13870.
* Salicin 6-phosphate => beta-D-Glucose 6-phosphate. Salicin 6-phosphate + H2O <=> Salicyl alcohol + beta-D-Glucose 6-phosphate (R05134, EC 3.2.1.86). Catalysed by 6-phospho-beta-glucosidase: RAM_05875, RAM_06805.
* Arbutin => Arbutin 6-phosphate. Protein N(pi)-phospho-L-histidine + Arbutin <=> Protein histidine + Arbutin 6-phosphate (R05132, EC 2.7.1.-). Catalysed by sugar PTS system EIIA component: RAM_13870.
* Arbutin 6-phosphate => beta-D-Glucose 6-phosphate. Arbutin 6-phosphate + H2O <=> Hydroquinone + beta-D-Glucose 6-phosphate (R05133, EC 3.2.1.86). Catalysed by 6-phospho-beta-glucosidase: RAM_05875, RAM_06805.

This pathway is Glycolysis / Gluconeogenesis - Amycolatopsis mediterranei S699.
KEGG pathway amn00010
Class: Metabolism > Carbohydrate metabolism

Glycolysis is the process of converting glucose into pyruvate and generating small amounts of ATP (energy) and NADH (reducing power). It is a central pathway that produces important precursor metabolites: six-carbon compounds of glucose-6P and fructose-6P and three-carbon compounds of glycerone-P, glyceraldehyde-3P, glycerate-3P, phosphoenolpyruvate, and pyruvate. Acetyl-CoA, another important precursor metabolite, is produced by oxidative decarboxylation of pyruvate. When the enzyme genes of this pathway are examined in completely sequenced genomes, the reaction steps of three-carbon compounds from glycerone-P to pyruvate form a conserved core module, which is found in almost all organisms and which sometimes contains operon structures in bacterial genomes. Gluconeogenesis is a synthesis pathway of glucose from noncarbohydrate precursors. It is essentially a reversal of glycolysis with minor variations of alternative paths.

Modules complete in this genome
* Glycolysis, core module involving three-carbon compounds (M00002)
* Gluconeogenesis, oxaloacetate => fructose-6P (M00003)
* Glycolysis (Embden-Meyerhof pathway), glucose => pyruvate (M00001)
* Pyruvate oxidation, pyruvate => acetyl-CoA (M00307)
